Pathway: DNA replication - Nicotiana attenuata (coyote tobacco)
KEGG pathway nau03030
Organism: Nicotiana attenuata (coyote tobacco) (Eukaryotes > Plants > Eudicots > Nightshade family)
Genes are placed on KEGG's reference pathway by orthology. The organism may not use every step.
Class: Genetic Information Processing > Replication and repair

Genes:
* 109243479: single-stranded DNA-binding protein, mitochondrial [K03111]
* 109228980: DNA polymerase I B, chloroplastic/mitochondrial-like [K02335; EC 2.7.7.7]
* 109212437: replication protein A 70 kDa DNA-binding subunit A [K07466]
* 109224104: replication protein A 70 kDa DNA-binding subunit A-like isoform X1 [K07466]
* 109223780: replication protein A 70 kDa DNA-binding subunit B [K07466]
* 109227135: proliferating cell nuclear antigen [K04802]
* 109216142: LOW QUALITY PROTEIN: DNA replication ATP-dependent helicase/nuclease DNA2-like [K10742; EC 5.6.2.3, 3.1.-.-]
* 109216146: DNA replication ATP-dependent helicase/nuclease DNA2 [K10742; EC 5.6.2.3, 3.1.-.-]
* 109209441: flap endonuclease 1-A isoform X1 [K04799; EC 3.1.-.-]
* 109215933: DNA ligase 1-like [K10747; EC 6.5.1.1, 6.5.1.6, 6.5.1.7]
* 109244376: DNA polymerase alpha catalytic subunit [K02320; EC 2.7.7.7]
* 109218900: DNA polymerase alpha subunit B [K02321]
* 109223839: DNA primase small subunit [K02684; EC 2.7.7.102]
* 109212050: probable DNA primase large subunit [K02685]
* 109240951: DNA polymerase delta catalytic subunit isoform X1 [K02327; EC 2.7.7.7]
* 109223281: DNA polymerase delta small subunit isoform X1 [K02328]
* 109228738: uncharacterized protein LOC109228738 isoform X1 [K03504]
* 109230984: uncharacterized protein LOC109230984 [K03505]
* 109209943: uncharacterized protein LOC109209943 [K03505]
* 109212813: DNA polymerase epsilon catalytic subunit A-like [K02324; EC 2.7.7.7]
* 109208699: DNA polymerase epsilon subunit B [K02325; EC 2.7.7.7]
* 109236574: DNA polymerase epsilon subunit 3-like [K02326; EC 2.7.7.7]
* 109216479: DNA polymerase epsilon subunit 3-like [K02326; EC 2.7.7.7]
* 109243195: DNA replication licensing factor MCM2 [K02540; EC 5.6.2.3]
* 109241146: DNA replication licensing factor MCM3 homolog 2 isoform X1 [K02541; EC 5.6.2.3]
* 109224478: DNA replication licensing factor MCM4 [K02212; EC 5.6.2.3]
* 109234475: DNA replication licensing factor MCM5 [K02209; EC 5.6.2.3]
* 109211211: DNA replication licensing factor MCM6 [K02542; EC 5.6.2.3]
* 109209199: DNA replication licensing factor MCM7 [K02210; EC 5.6.2.3]
* 109233206: replication protein A 32 kDa subunit B isoform X1 [K10739]
* 109216547: replication protein A 32 kDa subunit A-like [K10739]
* 109209096: replication protein A 14 kDa subunit B-like [K10740]
* 109240946: replication protein A 14 kDa subunit B-like [K10740]
* 109234898: replication factor C subunit 1 [K10754]
* 109225375: replication factor C subunit 2 [K10755]
* 109220886: replication factor C subunit 2 [K10755]
* 109242336: uncharacterized protein LOC109242336 [K10756]
* 109238896: LOW QUALITY PROTEIN: replication factor C subunit 3-like [K10756]
* 109227116: replication factor C subunit 5 [K10756]
* 109245037: replication factor C subunit 3-like [K10756]
* 109221558: replication factor C subunit 3-like [K10756]
* 109232519: uncharacterized protein LOC109232519 [K10756]
* 109208754: ribonuclease H2 subunit A [K10743; EC 3.1.26.4]
* 109243443: ribonuclease H2 subunit B [K10744]
* 109222975: uncharacterized protein C12B10.15c [K10745]
